MapMan bin: Nucleotide metabolism > purines > catabolism > guanosine deaminase (GSDA)
Species: Calamus simplicifolius
Database: MapMan bin assignment (PLAZA 5.0)
Identifier: 6.1.5.2
Parent bin: Nucleotide metabolism > purines > catabolism

Genes assigned to this bin (1):
- CALSI_Maker00010572
